A KEGG organism pathway
Organism: Bombus vancouverensis nearcticus (Eukaryotes > Animals > Insects > Hymenoptera)
Projected from a reference pathway through KEGG orthologs, so not all of it need apply to this organism.

Reactions
  Lactosylceramide => Globotriaosylceramide. UDP-D-galactose + Lactosylceramide <=> UDP + Globotriaosylceramide (R05960, EC 2.4.1.228). Catalysed by lactosylceramide 4-alpha-galactosyltransferase: 117153713.
  Globoside => Globotriaosylceramide. H2O + Globoside <=> N-Acetyl-D-galactosamine + Globotriaosylceramide (R05963, EC 3.2.1.52). Catalysed by hexosaminidase: Hexo1 (117159969), 117163533.
  Galactosylgloboside => Globo-H. GDP-L-fucose + Galactosylgloboside <=> GDP + Globo-H (R05968, EC 2.4.1.69). Catalysed by galactoside 2-L-fucosyltransferase 1/2: 117166399.
  Forssman antigen => Globoside. H2O + Forssman antigen <=> N-Acetyl-D-galactosamine + Globoside (R05966, EC 3.2.1.49). Catalysed by alpha-N-acetylgalactosaminidase: 117158270.
  Globoside => IV4-alpha-Gal-Gb4Cer. UDP-D-galactose + Globoside <=> UDP + IV4-alpha-Gal-Gb4Cer (R11376, EC 2.4.1.228). Catalysed by lactosylceramide 4-alpha-galactosyltransferase: 117153713.
  NORint => NOR2 antigen. UDP-D-galactose + NORint <=> UDP + NOR2 antigen (R11377, EC 2.4.1.228). Catalysed by lactosylceramide 4-alpha-galactosyltransferase: 117153713.

The pathway described above: Glycosphingolipid biosynthesis - globo and isoglobo series - Bombus vancouverensis nearcticus
KEGG pathway bvan00603
Class: Metabolism > Glycan biosynthesis and metabolism
